Salmonella enterica subsp. enterica serovar Enteritidis str. EC20120925
============================================================

Carbohydrate-active enzymes of this genome, by CAZy family (locus or protein name [GenBank protein]).
Taxonomy ID: 1412615
Lineage: cellular organisms; Bacteria; Pseudomonadati; Pseudomonadota; Gammaproteobacteria; Enterobacterales; Enterobacteriaceae; Salmonella; Salmonella enterica; Salmonella enterica subsp. enterica; Salmonella enterica subsp. enterica serovar Enteritidis
Glycoside Hydrolases (GH) in 46 proteins; GlycosylTransferases (GT) in 43 proteins; Carbohydrate Esterases (CE) in 3 proteins; Carbohydrate-Binding Modules (CBM) in 12 proteins

GH1 (2): AV93_16520 [AHU37601.1]; AV93_20645 [AHU38303.1]
GH3 (2): AV93_12230 [AHU36874.1]; AV93_10660 [AHU36603.1]
GH4 (2): AV93_10000 [AHU36490.1]; AV93_23515 [AHU38766.1]
GH8 (1): AV93_19710 [AHU38145.1]
GH13 (4): AV93_08680 [AHU36256.1]; AV93_20005 (MalS) [AHU38195.1]; AV93_24250 [AHU38896.1]; AV93_06075 [AHU35815.1]
GH18+CBM5 (1): AV93_00095 [AHU34808.1]
GH19 (1): AV93_06730 (fragment) [AHU35925.1]
GH19+CBM73 (1): AV93_01360 [AHU35029.1]
GH23 (5): AV93_07180 (EmtA) [AHU35998.1]; AV93_25045 [AHU39016.1]; AV93_15525 [AHU37426.1]; AV93_14500 [AHU37250.1]; AV93_16895 (MltC) [AHU37663.1]
GH23+CBM50+CBM50 (1): AV93_01500 (MltD) [AHU35050.1]
GH24 (2): AV93_19635 (fragment) [AHU38133.1]; AV93_06635 [AHU35913.1]
GH31 (3): AV93_20475 [AHU38281.1]; AV93_00230 [AHU34831.1]; AV93_21980 [AHU38518.1]
GH33 (1): AV93_10410 [AHU36563.1]
GH37 (2): AV93_19625 (TreF) [AHU38131.1]; AV93_07195 (TreA) [AHU36001.1]
GH43 (1): AV93_00875 [AHU34941.1]
GH73 (2): AV93_19995 [AHU38194.1]; AV93_10815 (FlgJ) [AHU36631.1]
GH77 (1): AV93_19150 (MalQ) [AHU38044.1]
GH102 (1): AV93_16160 (MltA) [AHU37540.1]
GH103 (1): AV93_15270 [AHU37378.1]
GH105 (1): AV93_06360 [AHU35862.1]
GH108 (2): AV93_08135 [AHU36157.1]; AV93_00085 [AHU34806.1]
GH127 (1): AV93_20085 [AHU38210.1]
GH186 (2): AV93_10995 (MdoG) [AHU36663.1]; AV93_08325 (MdoD) [AHU36191.1]
GHnc (1): AV93_20765 [AHU38322.1]
GT1 (1): AV93_14930 [AHU37324.1]
GT2 (10): AV93_20255 [AHU38240.1]; AV93_12900 [AHU36987.1]; AV93_03010 [AHU35314.1]; AV93_11795 [AHU36794.1]; AV93_10990 [AHU36662.1]; AV93_11955 [AHU36825.1]; AV93_11805 [AHU36796.1]; AV93_11935 [AHU36821.1]; AV93_13465 (short fragment) [AHU37083.1]; AV93_19720 (BcsA) [AHU38147.1]
GT4 (6): AV93_11800 [AHU36795.1]; AV93_11880 [AHU36810.1]; AV93_20290 [AHU38247.1]; AV93_20330 [AHU38255.1]; AV93_20315 [AHU38252.1]; AV93_11910 [AHU36816.1]
GT5 (1): AV93_19255 (GlgA) [AHU38065.1]
GT8 (2): AV93_20310 [AHU38251.1]; AV93_20305 [AHU38250.1]
GT9 (3): AV93_20335 [AHU38256.1]; AV93_20280 [AHU38245.1]; AV93_20275 [AHU38244.1]
GT19 (1): AV93_01340 (LpxB) [AHU35025.1]
GT20 (1): AV93_06265 [AHU35846.1]
GT26 (1): AV93_21460 [AHU38441.1]
GT28 (1): AV93_00755 (MurG) [AHU34919.1]
GT30 (1): AV93_20340 [AHU38257.1]
GT35 (2): AV93_19250 [AHU38064.1]; AV93_19155 [AHU38045.1]
GT51 (4): AV93_01125 (MrcB) [AHU34984.1]; AV93_14285 [AHU37214.1]; AV93_19035 (MrcA) [AHU38024.1]; AV93_18090 (MtgA) [AHU37865.1]
GT56 (1): AV93_21450 [AHU38439.1]
GT73 (1): AV93_20295 [AHU38248.1]
GT83 (1): AV93_12915 (ArnT) [AHU36990.1]
GT119 (2): AV93_00750 [AHU34918.1]; AV93_03425 [AHU35387.1]
GT120 (1): AV93_21455 [AHU38440.1]
GT121 (1): AV93_20285 [AHU38246.1]
GTnc (2): AV93_11945 [AHU36823.1]; AV93_22785 [AHU38648.1]
CE8 (1): AV93_04210 [AHU35507.1]
CE9 (1): AV93_03680 (NagA) [AHU35422.1]
CE11 (1): AV93_00785 (LpxC) [AHU34925.1]
CBM34+GH13 (1): AV93_02175 [AHU35166.1]
CBM48+GH13 (4): AV93_08685 [AHU36257.1]; AV93_19265 [AHU38067.1]; AV93_08675 [AHU36255.1]; AV93_19270 [AHU38068.1]
CBM50 (4): AV93_06470 [AHU35883.1]; AV93_16445 [AHU37587.1]; AV93_15770 (NlpD) [AHU37472.1]; AV93_15050 [AHU37345.1]